# Degradation of flavonoids - Kushneria konosiri
KEGG pathway kus00946
Organism: Kushneria konosiri (Prokaryotes > Bacteria > other Gammaproteobacteria > Kushneria)
Derived from the reference map by orthology, which does not show that the pathway is active here.
Class: Metabolism > Biosynthesis of other secondary metabolites

Flavonoids are polyphenolic compounds with the C6-C3-C6 skeleton structure. Natural flavonoids, including their O-glycoside and C-glycoside forms, are synthesized as plant secondary metabolites and thus ubiquitously found in foods of plant origin. Because of the potential health benefits of dietary flavonoids, there has been much interest in characterizing the involvement of gut microbiome and identifying key metabolites and their interactions. For example, equol metabolized from soy products is known to have estrogenic activity.

## Reactions
  Daidzin => Daidzein. Daidzin + H2O <=> Daidzein + beta-D-Glucose (R13051, EC 3.2.1.21). Catalysed by beta-glucosidase: B9G99_07100, B9G99_07955, B9G99_04625.
  Genistin => Genistein. Genistin + H2O <=> Genistein + beta-D-Glucose (R13052, EC 3.2.1.21). Catalysed by beta-glucosidase: B9G99_07100, B9G99_07955, B9G99_04625.
  Isoquercitrin => Quercetin. Isoquercitrin + H2O <=> Quercetin + beta-D-Glucose (R13065, EC 3.2.1.21). Catalysed by beta-glucosidase: B9G99_07100, B9G99_07955, B9G99_04625.
  Naringenin 7-O-beta-D-glucoside => Naringenin. Naringenin 7-O-beta-D-glucoside + H2O <=> Naringenin + beta-D-Glucose (R13081, EC 3.2.1.21). Catalysed by beta-glucosidase: B9G99_07100, B9G99_07955, B9G99_04625.
